Nucleotide metabolism > pyrimidines > catabolism > beta-ureidopropionase (PYD3)
Medicago truncatula, MapMan bin assignment (PLAZA 5.0)

Identifier: 6.2.4.5
Parent bin: Nucleotide metabolism > pyrimidines > catabolism

Genes assigned to this bin (2):
- Medtr4g093580
- Medtr4g093570
